# beta-Alanine metabolism - Amedibacterium intestinale JCM 30884
KEGG pathway aarg00410
Organism: Amedibacterium intestinale JCM 30884 (Prokaryotes > Bacteria > other Bacillota > Amedibacterium)
Genes are placed on KEGG's reference pathway by orthology. The organism may not use every step.
Class: Metabolism > Metabolism of other amino acids

Reactions:
* Propanoyl-CoA <=> Propenoyl-CoA. Electron-transferring flavoprotein + Propanoyl-CoA <=> Reduced electron-transferring flavoprotein + Propenoyl-CoA (R04432, EC 1.3.8.1). Catalysed by butyryl-CoA dehydrogenase: bcd2 (Aargi30884_03080).
* 3-Aminopropanal => beta-Alanine. 3-Aminopropanal + NAD+ + H2O <=> beta-Alanine + NADH + H+ (R00904, EC 1.2.1.3). Catalysed by aldehyde dehydrogenase (NAD+): Aargi30884_10040.
* 4-Aminobutyraldehyde => 4-Aminobutanoate. 4-Aminobutyraldehyde + NAD+ + H2O <=> 4-Aminobutanoate + NADH + H+ (R02549, EC 1.2.1.3). Catalysed by aldehyde dehydrogenase (NAD+): Aargi30884_10040.
